23S rRNA modification in Parachlamydia acanthamoebae UV-7

Genome GCF_000253035.1 (Chlamydiota); 6 of 12 orthologous groups present.

- RlmF, 23S rRNA A1618 N6-methylase RlmF (COG3129; EC 2.1.1.181): PUV_RS06130 (WP_013924876.1, 291 aa)
  adenosine(1618) in 23S rRNA + S-adenosyl-L-methionine = N(6)-methyladenosine(1618) in 23S rRNA + S-adenosyl-L-homocysteine + H(+)
- RlmH, 23S rRNA pseudoU1915 N3-methylase RlmH (COG1576; EC 2.1.1.177): PUV_RS09435 (WP_006340038.1, 140 aa)
  pseudouridine(1915) in 23S rRNA + S-adenosyl-L-methionine = N(3)-methylpseudouridine(1915) in 23S rRNA + S-adenosyl-L-homocysteine + H(+)
- RlmK, 23S rRNA G2069 N7-methylase RlmK or C1962 C5-methylase RlmI (COG1092; EC 2.1.1.264): PUV_RS05050 (WP_226987379.1, 328 aa), PUV_RS06865 (WP_013924960.1, 389 aa)
  guanosine(2069) in 23S rRNA + S-adenosyl-L-methionine = N(2)-methylguanosine(2069) in 23S rRNA + S-adenosyl-L-homocysteine + H(+)
- RlmL, 23S rRNA G2445 N2-methylase RlmL (COG0116; EC 2.1.1.173): PUV_RS03650 (WP_006342268.1, 383 aa)
  guanosine(2445) in 23S rRNA + S-adenosyl-L-methionine = N(2)-methylguanosine(2445) in 23S rRNA + S-adenosyl-L-homocysteine + H(+)
- RlmN, 23S rRNA A2503 and tRNA A37 adenine C2-methylase RlmN (COG0820; EC 2.1.1.192): PUV_RS05750 (WP_006340971.1, 350 aa), PUV_RS07930 (WP_006341032.1, 364 aa)
  (1) adenosine(2503) in 23S rRNA + 2 reduced [2Fe-2S]-[ferredoxin] + 2 S-adenosyl-L-methionine = 2-methyladenosine(2503) in 23S rRNA + 5'-deoxyadenosine + L-methionine + 2 oxidized [2Fe-2S]-[ferredoxin] + S-adenosyl-L-homocysteine. (2) adenosine(37) in tRNA + 2 reduced [2Fe-2S]-[ferredoxin] + 2 S-adenosyl-L-methionine = 2-methyladenosine(37) in tRNA + 5'-deoxyadenosine + L-methionine + 2 oxidized [2Fe-2S]-[ferredoxin] + S-adenosyl-L-homocysteine
- RluA, 23S rRNA- or tRNA-specific pseudouridine synthase RluA (COG0564; EC 5.4.99.28;EC 5.4.99.29): PUV_RS02245 (WP_013924388.1, 283 aa), PUV_RS03335 (WP_013924533.1, 319 aa), PUV_RS05945 (WP_013924852.1, 295 aa), PUV_RS12605 (WP_013925713.1, 226 aa)
  uridine(32) in tRNA = pseudouridine(32) in tRNA; uridine(746) in 23S rRNA = pseudouridine(746) in 23S rRNA
Not found in this genome: RlmE (COG0293), RlmJ (COG2961), RlmM (COG2933), RlhA (COG0826), MrnC (COG1939), YhaM (COG3481)
